MapMan bin: Chromatin organisation > DNA methylation > RNA-directed DNA methylation (RdDM) pathway
Species: Coffea canephora
Database: MapMan bin assignment (PLAZA 5.0)
Identifier: 12.5.1
Parent bin: Chromatin organisation > DNA methylation
Child terms with annotated genes: Chromatin organisation > DNA methylation > RNA-directed DNA methylation (RdDM) pathway > methyl-DNA-binding factor (SUVH2/9) (2); Chromatin organisation > DNA methylation > RNA-directed DNA methylation (RdDM) pathway > RDR2-polymerase accessory protein (CLSY1/2) (1); Chromatin organisation > DNA methylation > RNA-directed DNA methylation (RdDM) pathway > de novo DNA methylase (DRM) (2); Chromatin organisation > DNA methylation > RNA-directed DNA methylation (RdDM) pathway > ribonuclease (RTL2) (1); Chromatin organisation > DNA methylation > RNA-directed DNA methylation (RdDM) pathway > siRNA-integrating factor (AGO) (4); Chromatin organisation > DNA methylation > RNA-directed DNA methylation (RdDM) pathway > DNA methylation accessory complex (DDR) (4); Chromatin organisation > DNA methylation > RNA-directed DNA methylation (RdDM) pathway > non-canonical RdDM pathway (4); Chromatin organisation > DNA methylation > RNA-directed DNA methylation (RdDM) pathway > downstream SUVH-DNAJ methylation reader complex (3); Chromatin organisation > DNA methylation > RNA-directed DNA methylation (RdDM) pathway > auxiliary factor (MORC) (4); Chromatin organisation > DNA methylation > RNA-directed DNA methylation (RdDM) pathway > stabilization factor (SGS3) (1); Chromatin organisation > DNA methylation > RNA-directed DNA methylation (RdDM) pathway > regulatory protein (IDN/IDP) (4); Chromatin organisation > DNA methylation > RNA-directed DNA methylation (RdDM) pathway > RNA polymerase-V auxiliary factor (KTF1/SPT5L) (1); Chromatin organisation > DNA methylation > RNA-directed DNA methylation (RdDM) pathway > RNA polymerase-IV/V auxiliary factor (RDM4) (1); Chromatin organisation > DNA methylation > RNA-directed DNA methylation (RdDM) pathway > RNA polymerase-IV-positioning factor (SHH) (3); Chromatin organisation > DNA methylation > RNA-directed DNA methylation (RdDM) pathway > endoribonuclease (DCL3) (1); Chromatin organisation > DNA methylation > RNA-directed DNA methylation (RdDM) pathway > ssRNA polymerase (RDR2) (1)

Chromatin organisation > DNA methylation > RNA-directed DNA methylation (RdDM) pathway > methyl-DNA-binding factor (SUVH2/9) (2):
Cc03_g06510, Cc03_g06530

Chromatin organisation > DNA methylation > RNA-directed DNA methylation (RdDM) pathway > RDR2-polymerase accessory protein (CLSY1/2) (1):
Cc02_g05980

Chromatin organisation > DNA methylation > RNA-directed DNA methylation (RdDM) pathway > de novo DNA methylase (DRM) (2):
Cc09_g04720 Cc11_g15320

Chromatin organisation > DNA methylation > RNA-directed DNA methylation (RdDM) pathway > ribonuclease (RTL2) (1):
Cc05_g14090

Chromatin organisation > DNA methylation > RNA-directed DNA methylation (RdDM) pathway > siRNA-integrating factor (AGO) (4):
Cc00_g14230 Cc01_g06780 Cc04_g10830 Cc05_g02730

Chromatin organisation > DNA methylation > RNA-directed DNA methylation (RdDM) pathway > DNA methylation accessory complex (DDR) (4):
Cc00_g19470, Cc02_g17200, Cc09_g00180, Cc10_g08560

Chromatin organisation > DNA methylation > RNA-directed DNA methylation (RdDM) pathway > non-canonical RdDM pathway (4):
Cc07_g10400, Cc02_g16990, Cc09_g06780, Cc09_g06770

Chromatin organisation > DNA methylation > RNA-directed DNA methylation (RdDM) pathway > downstream SUVH-DNAJ methylation reader complex (3):
Cc00_g28220, Cc06_g22770, Cc10_g15840

Chromatin organisation > DNA methylation > RNA-directed DNA methylation (RdDM) pathway > auxiliary factor (MORC) (4):
- Cc04_g12280
- Cc04_g09610
- Cc07_g10230
- Cc07_g12180

Chromatin organisation > DNA methylation > RNA-directed DNA methylation (RdDM) pathway > stabilization factor (SGS3) (1):
- Cc00_g00830

Chromatin organisation > DNA methylation > RNA-directed DNA methylation (RdDM) pathway > regulatory protein (IDN/IDP) (4):
Cc01_g12950, Cc02_g07720, Cc03_g13660, Cc04_g05000

Chromatin organisation > DNA methylation > RNA-directed DNA methylation (RdDM) pathway > RNA polymerase-V auxiliary factor (KTF1/SPT5L) (1):
Cc02_g10740

Chromatin organisation > DNA methylation > RNA-directed DNA methylation (RdDM) pathway > RNA polymerase-IV/V auxiliary factor (RDM4) (1):
Cc01_g15040

Chromatin organisation > DNA methylation > RNA-directed DNA methylation (RdDM) pathway > RNA polymerase-IV-positioning factor (SHH) (3):
Cc08_g09850, Cc05_g11560, Cc04_g02640

Chromatin organisation > DNA methylation > RNA-directed DNA methylation (RdDM) pathway > endoribonuclease (DCL3) (1):
Cc08_g06780

Chromatin organisation > DNA methylation > RNA-directed DNA methylation (RdDM) pathway > ssRNA polymerase (RDR2) (1):
Cc00_g08850
